# Photosynthesis - Allofrancisella heilbronnii W12-1067
KEGG pathway ahei00195
Organism: Allofrancisella heilbronnii W12-1067
Derived from the reference map by orthology, which does not show that the pathway is active here.
Only part of this genome's gene assignments is listed here.
Class: Metabolism > Energy metabolism

Genes
* FRA_00835: F-type H+-transporting ATPase subunit c [K02110]
* atpA (FRA_00850): F-type H+/Na+-transporting ATPase subunit alpha [K02111; EC 7.1.2.2, 7.2.2.1]
* atpD (FRA_00860): F-type H+/Na+-transporting ATPase subunit beta [K02112; EC 7.1.2.2, 7.2.2.1]
* FRA_00865: F-type H+-transporting ATPase subunit epsilon [K02114]
